# Amino sugar and nucleotide sugar metabolism - Desulfuromonas sp. DDH964
KEGG pathway deu00520
Organism: Desulfuromonas sp. DDH964 (Prokaryotes > Bacteria > Thermodesulfobacteriota > Desulfuromonas)
Derived from the reference map by orthology, which does not show that the pathway is active here.
Class: Metabolism > Glycan biosynthesis and metabolism

## UDP-MurNAc biosynthesis, Fru-6P => UDP-MurNAc (module M00995, complete in this genome)
1. D-Fructose 6-phosphate => D-Glucosamine 6-phosphate. L-Glutamine + D-Fructose 6-phosphate <=> L-Glutamate + D-Glucosamine 6-phosphate (R00768, EC 2.6.1.16). Catalysed by glutamine---fructose-6-phosphate transaminase (isomerizing): DBW_0616.
2. D-Glucosamine 6-phosphate <=> alpha-D-Glucosamine 1-phosphate. alpha-D-Glucosamine 1-phosphate <=> D-Glucosamine 6-phosphate (R02060, EC 5.4.2.10). Catalysed by phosphoglucosamine mutase: DBW_1230.
3. alpha-D-Glucosamine 1-phosphate => N-Acetyl-alpha-D-glucosamine 1-phosphate. Acetyl-CoA + alpha-D-Glucosamine 1-phosphate <=> CoA + N-Acetyl-alpha-D-glucosamine 1-phosphate (R05332, EC 2.3.1.157). Catalysed by bifunctional UDP-N-acetylglucosamine pyrophosphorylase / glucosamine-1-phosphate N-acetyltransferase: DBW_0615.
4. N-Acetyl-alpha-D-glucosamine 1-phosphate => UDP-N-acetyl-alpha-D-glucosamine. UTP + N-Acetyl-alpha-D-glucosamine 1-phosphate <=> Diphosphate + UDP-N-acetyl-alpha-D-glucosamine (R00416, EC 2.7.7.23). Catalysed by bifunctional UDP-N-acetylglucosamine pyrophosphorylase / glucosamine-1-phosphate N-acetyltransferase: DBW_0615.
5. UDP-N-acetyl-alpha-D-glucosamine => UDP-N-acetyl-3-(1-carboxyvinyl)-D-glucosamine. Phosphoenolpyruvate + UDP-N-acetyl-alpha-D-glucosamine <=> UDP-N-acetyl-3-(1-carboxyvinyl)-D-glucosamine + Orthophosphate (R00660, EC 2.5.1.7). Catalysed by UDP-N-acetylglucosamine 1-carboxyvinyltransferase: DBW_3270.
6. UDP-N-acetyl-3-(1-carboxyvinyl)-D-glucosamine => UDP-N-acetylmuramate. UDP-N-acetylmuramate + NAD+ <=> UDP-N-acetyl-3-(1-carboxyvinyl)-D-glucosamine + NADH + H+ (R03191, EC 1.3.1.98). Catalysed by UDP-N-acetylmuramate dehydrogenase: DBW_1407. Alternatively: UDP-N-acetylmuramate + NADP+ <=> UDP-N-acetyl-3-(1-carboxyvinyl)-D-glucosamine + NADPH + H+ (R03192, EC 1.3.1.98). Catalysed by UDP-N-acetylmuramate dehydrogenase: DBW_1407.

## GDP-Man biosynthesis, Fru-6P => GDP-Man (module M01000, complete in this genome)
1. D-Fructose 6-phosphate <=> D-Mannose 6-phosphate. D-Mannose 6-phosphate <=> D-Fructose 6-phosphate (R00772, EC 5.3.1.8). Catalysed by mannose-1-phosphate guanylyltransferase / mannose-6-phosphate isomerase: DBW_0162.
2. D-Mannose 6-phosphate <=> D-Mannose 1-phosphate (R01818, EC 5.4.2.8). Catalysed by mannose-1-phosphate guanylyltransferase / phosphomannomutase: DBW_3217.
3. D-Mannose 1-phosphate <=> GDP-mannose. GTP + D-Mannose 1-phosphate <=> Diphosphate + GDP-mannose (R00885, EC 2.7.7.13). Catalysed by mannose-1-phosphate guanylyltransferase / mannose-6-phosphate isomerase: DBW_0162; mannose-1-phosphate guanylyltransferase / phosphomannomutase: DBW_3217.

## UDP-GlcA/GalA biosynthesis, UDP-Glc => UDP-GlcA => UDP-GalA (module M00999, complete in this genome)
1. UDP-glucose => UDP-glucuronate. UDP-glucose + H2O + 2 NAD+ <=> UDP-glucuronate + 2 NADH + 2 H+ (R00286, EC 1.1.1.22). Catalysed by UDPglucose 6-dehydrogenase: DBW_1501, DBW_2134.
2. UDP-glucuronate <=> UDP-D-galacturonate (R01385, EC 5.1.3.6). Catalysed by UDP-glucuronate 4-epimerase: DBW_1219.

## Further reactions
* alpha-D-Glucose => alpha-D-Glucose 6-phosphate. ATP + alpha-D-Glucose <=> ADP + alpha-D-Glucose 6-phosphate (R01786, EC 2.7.1.2). Catalysed by glucokinase: DBW_2542.
* UDP-glucuronate => UDP-D-xylose. UDP-glucuronate <=> UDP-D-xylose + CO2 (R01384, EC 4.1.1.35). Catalysed by UDP-glucuronate decarboxylase: DBW_2135.
* UDP-glucose <=> UDP-alpha-D-galactose (R00291, EC 5.1.3.2). Catalysed by UDP-glucose 4-epimerase: DBW_2132.
* UDP-N-acetyl-alpha-D-glucosamine <=> UDP-N-acetyl-D-galactosamine (R00418, EC 5.1.3.7). Catalysed by UDP-N-acetylglucosamine/UDP-N-acetyl-alpha-D-glucosaminouronate 4-epimerase: DBW_2321.
* alpha-D-Glucose 6-phosphate <=> beta-D-Fructose 6-phosphate (R02740, EC 5.3.1.9). Catalysed by glucose-6-phosphate isomerase: DBW_2492.
* alpha-D-Glucose 6-phosphate <=> D-Fructose 6-phosphate (R13199, EC 5.3.1.9). Catalysed by glucose-6-phosphate isomerase: DBW_2492.
* D-Glucose 1-phosphate <=> ADP-glucose. ATP + D-Glucose 1-phosphate <=> Diphosphate + ADP-glucose (R00948, EC 2.7.7.27). Catalysed by glucose-1-phosphate adenylyltransferase: DBW_2388.
* D-Glucose 1-phosphate => dTDP-glucose. dTTP + D-Glucose 1-phosphate <=> Diphosphate + dTDP-glucose (R02328, EC 2.7.7.24). Catalysed by glucose-1-phosphate thymidylyltransferase: DBW_2311, glmU (DBW_3549).
* D-Mannose => D-Mannose 6-phosphate. Protein N(pi)-phospho-L-histidine + D-Mannose <=> Protein histidine + D-Mannose 6-phosphate (R02630, EC 2.7.1.191). Catalysed by mannose PTS system EIIA component: DBW_2223; mannose PTS system EIID component: manZ (DBW_2220).
* D-Fructose => D-Fructose 6-phosphate. ATP + D-Fructose <=> ADP + D-Fructose 6-phosphate (R00760, EC 2.7.1.4). Catalysed by fructokinase: iolC (DBW_2299).

## Modules complete in this genome
* UDP-GlcNAc biosynthesis, prokaryotes, Fru-6P => UDP-GlcNAc (M00909)
* UDP-MurNAc biosynthesis, Fru-6P => UDP-MurNAc (M00995)
* UDP-GlcA/GalA biosynthesis, UDP-Glc => UDP-GlcA => UDP-GalA (M00999)
* GDP-Man biosynthesis, Fru-6P => GDP-Man (M01000)
